7,8-dihydroneopterin triphosphate biosynthesis in Actinotalea ferrariae CF5-4

Class: Cofactor biosynthesis. Proteins placed by automatic annotation (unreviewed entries).

Sub-pathway: 7,8-dihydroneopterin triphosphate from GTP
Step 1 of 1: GTP cyclohydrolase I (EC 3.5.4.16). Genes: folE (N866_09860, A0A021VMH1)
  GTP + H2O = 7,8-dihydroneopterin 3'-triphosphate + formate + H(+) [RHEA:17473]
